MapMan bin: Cell wall organisation > callose > regulatory beta-1,3 glucanase (BG_ppap)
Species: Chenopodium quinoa
Database: MapMan bin assignment (PLAZA 5.0)
Identifier: 21.7.3
Parent bin: Cell wall organisation > callose

Genes assigned to this bin (1):
- LOC110732327 (glucan endo-1,3-beta-glucosidase 11-like)
